# NCR3LG1
Organism: Canis lupus familiaris

Receptors in cell-cell communication lists:
1. NCR3: listed by ConnectomeDB2025; inferred from the human pair; PMID 19528259